Peptidoglycan biosynthesis in Sphingomonas desiccabilis

Class: Cell wall biogenesis. Proteins placed by automatic annotation (unreviewed entries).

Member: D-alanine--D-alanine ligase (EC 6.3.2.4). Genes: ddl (EO081_11955, A0A4Q2ITI8)
  2 D-alanine + ATP = D-alanyl-D-alanine + ADP + phosphate + H(+) [RHEA:11224]
Member: UDP-N-acetylmuramate dehydrogenase (EC 1.3.1.98). Genes: murB (EO081_11950, A0A4Q2IV27)
  UDP-N-acetyl-alpha-D-muramate + NADP(+) = UDP-N-acetyl-3-O-(1-carboxyvinyl)-alpha-D-glucosamine + NADPH + H(+) [RHEA:12248]
Member: glutamate racemase (EC 5.1.1.3). Genes: murI (EO081_09000, A0A4Q2IS87)
  L-glutamate = D-glutamate [RHEA:12813]
Member: UDP-N-acetylmuramoyl-L-alanine--D-glutamate ligase (EC 6.3.2.9). Genes: murD (EO081_11925, A0A4Q2ITS9)
  UDP-N-acetyl-alpha-D-muramoyl-L-alanine + D-glutamate + ATP = UDP-N-acetyl-alpha-D-muramoyl-L-alanyl-D-glutamate + ADP + phosphate + H(+) [RHEA:16429]
Member: UDP-N-acetylglucosamine 1-carboxyvinyltransferase (EC 2.5.1.7). Genes: murA (EO081_11810, A0A4Q2IQH7)
  phosphoenolpyruvate + UDP-N-acetyl-alpha-D-glucosamine = UDP-N-acetyl-3-O-(1-carboxyvinyl)-alpha-D-glucosamine + phosphate [RHEA:18681]
Member: UDP-N-acetylmuramate--L-alanine ligase (EC 6.3.2.8). Genes: murC (EO081_11940, A0A4Q2IQH5)
  UDP-N-acetyl-alpha-D-muramate + L-alanine + ATP = UDP-N-acetyl-alpha-D-muramoyl-L-alanine + ADP + phosphate + H(+) [RHEA:23372]
Member: UDP-N-acetylmuramoyl-L-alanyl-D-glutamate--2,6-diaminopimelate ligase (EC 6.3.2.13). Genes: murE (EO081_11910, A0A4Q2ITP5)
  UDP-N-acetyl-alpha-D-muramoyl-L-alanyl-D-glutamate + meso-2,6-diaminopimelate + ATP = UDP-N-acetyl-alpha-D-muramoyl-L-alanyl-gamma-D-glutamyl-meso-2,6-diaminopimelate + ADP + phosphate + H(+) [RHEA:23676]
Member: peptidoglycan glycosyltransferase (EC 2.4.99.28). Genes: EO081_14075 (A0A4Q2IR52), rodA (EO081_13460, A0A4Q2IRA8), EO081_08965 (A0A4Q2ISQ9), EO081_11295 (A0A4Q2IUG9), mtgA (EO081_02330, A0A4Q2IYW7)
  [GlcNAc-(1->4)-Mur2Ac(oyl-L-Ala-gamma-D-Glu-L-Lys-D-Ala-D-Ala)](n)-di-trans,octa-cis-undecaprenyl diphosphate + beta-D-GlcNAc-(1->4)-Mur2Ac(oyl-L-Ala-gamma-D-Glu-L-Lys-D-Ala-D-Ala)-di-trans,octa-cis-undecaprenyl diphosphate = [GlcNAc-(1->4)-Mur2Ac(oyl-L-Ala-gamma-D-Glu-L-Lys-D-Ala-D-Ala)](n+1)-di-trans,octa-cis-undecaprenyl diphosphate + di-trans,octa-cis-undecaprenyl diphosphate + H(+) [RHEA:23708]
Member: UDP-N-acetylmuramoyl-tripeptide--D-alanyl-D-alanine ligase (EC 6.3.2.10). Genes: murF (EO081_11915, A0A4Q2IU25)
  D-alanyl-D-alanine + UDP-N-acetyl-alpha-D-muramoyl-L-alanyl-gamma-D-glutamyl-meso-2,6-diaminopimelate + ATP = UDP-N-acetyl-alpha-D-muramoyl-L-alanyl-gamma-D-glutamyl-meso-2,6-diaminopimeloyl-D-alanyl-D-alanine + ADP + phosphate + H(+) [RHEA:28374]
Member: phospho-N-acetylmuramoyl-pentapeptide-transferase (EC 2.7.8.13). Genes: mraY (EO081_11920, A0A4Q2IUL1)
  UDP-N-acetyl-alpha-D-muramoyl-L-alanyl-gamma-D-glutamyl-meso-2,6-diaminopimeloyl-D-alanyl-D-alanine + di-trans,octa-cis-undecaprenyl phosphate = di-trans,octa-cis-undecaprenyl diphospho-N-acetyl-alpha-D-muramoyl-L-alanyl-D-glutamyl-meso-2,6-diaminopimeloyl-D-alanyl-D-alanine + UMP [RHEA:28386]
Member: undecaprenyldiphospho-muramoylpentapeptide beta-N-acetylglucosaminyltransferase (EC 2.4.1.227). Genes: murG (EO081_11935, A0A4Q2IQJ6)
  di-trans,octa-cis-undecaprenyl diphospho-N-acetyl-alpha-D-muramoyl-L-alanyl-D-glutamyl-meso-2,6-diaminopimeloyl-D-alanyl-D-alanine + UDP-N-acetyl-alpha-D-glucosamine = di-trans,octa-cis-undecaprenyl diphospho-[N-acetyl-alpha-D-glucosaminyl-(1->4)]-N-acetyl-alpha-D-muramoyl-L-alanyl-D-glutamyl-meso-2,6-diaminopimeloyl-D-alanyl-D-alanine + UDP + H(+) [RHEA:31227]
Other members. Genes: EO081_15335 (A0A4Q2IR23), EO081_12490 (A0A4Q2IUZ3), EO081_00700 (A0A4Q2IY75), EO081_06660 (A0A4Q2J169), EO081_00525 (A0A4Q2J1Z4), EO081_00455 (A0A4Q2J2H9), murJ (EO081_03415, A0A4V1QPR6)
